Vesicle trafficking > post-Golgi trafficking > vesicle tethering > TRAPP-III-complex-specific components > component TRAPPC8/TRS85
Davidia involucrata, MapMan bin assignment (PLAZA 5.0)

Identifier: 22.3.4.7.1
Parent bin: Vesicle trafficking > post-Golgi trafficking > vesicle tethering > TRAPP-III-complex-specific components

Genes assigned to this bin (2):
- Dinv12347
- Dinv31774
